Coenzyme A biosynthesis in Gimesia chilikensis

Class: Cofactor biosynthesis. Proteins placed by automatic annotation (unreviewed entries).

Sub-pathway: CoA from (R)-pantothenate
Step 1 of 5: pantothenate kinase (EC 2.7.1.33). Genes: coaX (HG66A1_04610, A0A517PH73)
  (R)-pantothenate + ATP = (R)-4'-phosphopantothenate + ADP + H(+) [RHEA:16373]
Step 4 of 5: pantetheine-phosphate adenylyltransferase (EC 2.7.7.3). Genes: coaD (HG66A1_08050, A0A517PI82)
  (R)-4'-phosphopantetheine + ATP + H(+) = 3'-dephospho-CoA + diphosphate [RHEA:19801]
Step 5 of 5: dephospho-CoA kinase (EC 2.7.1.24). Genes: coaE (HG66A1_40830, A0A517PSD1)
  3'-dephospho-CoA + ATP = ADP + CoA + H(+) [RHEA:18245]
